L-threonine biosynthesis in Simplicispira hankyongi

Class: Amino-acid biosynthesis. Proteins placed by automatic annotation (unreviewed entries).

Sub-pathway: L-threonine from L-aspartate
Step 1 of 5: aspartate kinase (EC 2.7.2.4). Genes: D3F03_04660 (A0A398CD06)
  L-aspartate + ATP = 4-phospho-L-aspartate + ADP [RHEA:23776]
Step 2 of 5: aspartate-semialdehyde dehydrogenase (EC 1.2.1.11). Genes: asd (D3F03_05730, A0A398CFY9)
  L-aspartate 4-semialdehyde + phosphate + NADP(+) = 4-phospho-L-aspartate + NADPH + H(+) [RHEA:24284]
Step 4 of 5: homoserine kinase (EC 2.7.1.39). Genes: thrB (D3F03_06025, A0A398CJI9)
  L-homoserine + ATP = O-phospho-L-homoserine + ADP + H(+) [RHEA:13985]

Not placed at a step:
Other members. Genes: D3F03_07630 (A0A398C506), D3F03_12660 (A0A398C632)
